RNA polymerase - Mogibacterium neglectum
KEGG pathway mnl03020
Organism: Mogibacterium neglectum (Prokaryotes > Bacteria > Clostridia > Mogibacterium)
Genes are placed on KEGG's reference pathway by orthology. The organism may not use every step.
Only part of this genome's gene assignments is listed here.
Class: Genetic Information Processing > Transcription

Genes
  rpoB (QU661_01670): DNA-directed RNA polymerase subunit beta [K03043; EC 2.7.7.6]
  rpoC (QU661_01675): DNA-directed RNA polymerase subunit beta' [K03046; EC 2.7.7.6]
  rpoZ (QU661_06765): DNA-directed RNA polymerase subunit omega [K03060; EC 2.7.7.6]
